L-tryptophan biosynthesis in Helicobacter pylori 26695

Class: Amino-acid biosynthesis. Proteins placed by automatic annotation (unreviewed entries).

Other members. Genes: HP_0276 (O25053)
